Ubiquinone biosynthesis in Serinicoccus hydrothermalis JLT9

Genome GCF_001685415.1 (Actinomycetota); 2 of 9 orthologous groups present.

- UbiH, 2-polyprenyl-6-methoxyphenol hydroxylase (COG0654; EC 1.14.13.240): SGUI_RS03715 (WP_066636468.1, 633 aa)
- UbiG, 2-polyprenyl-6-hydroxyphenol methylase (COG2227; EC 2.1.1.222): SGUI_RS00660 (WP_083190394.1, 307 aa), SGUI_RS07425 (WP_083190831.1, 213 aa)
Not found in this genome: UbiC (COG3161), UbiA (COG0382), UbiD (COG0043), UbiX (COG0163), AarF (COG0661), COQ7 (COG2941), COQ4 (COG5031)
